A KEGG organism pathway
Organism: Microchaete diplosiphon (Prokaryotes > Bacteria > Cyanobacteriota > Microchaete)
The steps and any description are KEGG's general ones. This genome's genes are matched to them by orthology.
Only part of this genome's gene assignments is listed here.

## Interactions and regulation (reference wiring, genes placed by orthology)
NIES3275_74710 [cheA] activates NIES3275_40170 [cheB]/NIES3275_69330 [cheB] by phosphorylation.
D-Ribose activates NIES3275_03080 [rbsB]/NIES3275_03090 [rbsB].

## Genes
NIES3275_40160: MCP methyltransferase, CheR-type [K00575; EC 2.1.1.80]
NIES3275_69340: CheR methyltransferase, SAM binding domain protein [K00575; EC 2.1.1.80]
NIES3275_74710: CheW-like domain protein [K03407; EC 2.7.13.3]
NIES3275_69310: CheW protein [K03408]
NIES3275_40170: CheB methylesterase [K03412; EC 3.1.1.61, 3.5.1.44]
NIES3275_69330: response regulator receiver modulated CheB methylesterase [K03412; EC 3.1.1.61, 3.5.1.44]
NIES3275_03080: periplasmic binding protein/LacI transcriptional regulator [K10439]
NIES3275_03090: periplasmic binding protein/LacI transcriptional regulator [K10439]

This pathway is Bacterial chemotaxis - Microchaete diplosiphon.
KEGG pathway mdp02030
Class: Cellular Processes > Cell motility
